EMBL GEMs Spiroplasma chrysopicola DF 1: Glycerophospholipid metabolism
Organism: Spiroplasma chrysopicola DF 1
74 reactions and 8 genes.
The model file names no subsystems; reactions are grouped by the subsystem or pathway that their identifiers have in BiGG, VMH, KEGG or MetaCyc, so a group may be only a fragment of its pathway.

1. 2-acyl-glycerophospho-ethanolamine acyltransferase (n-C16:0), EC 2.3.1.40
   2-Acyl-sn-glycero-3-phosphoethanolamine (n-C16:0) + ATP + Hexadecanoate (n-C16:0) → AMP + Phosphatidylethanolamine (dihexadecanoyl, n-C16:0) + Diphosphate  (cytosol)

2. 2-acyl-glycerophospho-ethanolamine acyltransferase (n-C18:0), EC 2.3.1.40
   2-Acyl-sn-glycero-3-phosphoethanolamine (n-C18:0) + ATP + Octadecanoate (n-C18:0) → AMP + Phosphatidylethanolamine (dioctadecanoyl, n-C18:0) + Diphosphate  (cytosol)

3. 2-acyl-glycerophospho-glycerol acyltransferase (n-C14:1)
   2-Acyl-sn-glycero-3-phosphoglycerol (n-C14:1) + ATP + Tetradecenoate (n-C14:1) → AMP + Phosphatidylglycerol (ditetradec-7-enoyl, n-C14:1) + Diphosphate  (cytosol)

4. 2-acyl-glycerophospho-glycerol acyltransferase (n-C16:0)
   2-Acyl-sn-glycero-3-phosphoglycerol (n-C16:0) + ATP + Hexadecanoate (n-C16:0) → AMP + Phosphatidylglycerol (dihexadecanoyl, n-C16:0) + Diphosphate  (cytosol)

5. 2-acyl-glycerophospho-glycerol acyltransferase (n-C18:0)
   2-Acyl-sn-glycero-3-phosphoglycerol (n-C18:0) + ATP + Octadecanoate (n-C18:0) → AMP + Phosphatidylglycerol (dioctadecanoyl, n-C18:0) + Diphosphate  (cytosol)

6. Aldose reductase (acetol)
   Acetol + H+ + Nicotinamide adenine dinucleotide - reduced → (R)-Propane-1,2-diol + Nicotinamide adenine dinucleotide  (cytosol)
   Genes: WP_016339243.1

7. Diacylglycerol kinase (n-C18:1)
   1,2-Diacyl-sn-glycerol (dioctadec-11-enoyl, n-C18:1) + ATP → ADP + H+ + 1,2-dioctadec-11-enoyl-sn-glycerol 3-phosphate  (cytosol)

8. CDP-diacylglycerol synthetase (n-C18:1), EC 2.7.7.41
   CTP + H+ + 1,2-dioctadec-11-enoyl-sn-glycerol 3-phosphate → CDP-1,2-dioctadec-11-enoylglycerol + Diphosphate  (cytosol)
   Genes: WP_016338446.1 or WP_016338733.1

9. Phosphatidylglycerol synthase (n-C18:1), EC 2.7.8.5
   CDP-1,2-dioctadec-11-enoylglycerol + Glycerol 3-phosphate → CMP + H+ + Phosphatidylglycerophosphate (dioctadec-11-enoyl, n-C18:1)  (cytosol)
   Genes: WP_016338869.1

10. Phosphatidylglycerol phosphate phosphatase (n-C18:1), EC 3.1.3.27
   H2O + Phosphatidylglycerophosphate (dioctadec-11-enoyl, n-C18:1) → Phosphatidylglycerol (dioctadec-11-enoyl, n-C18:1) + Phosphate  (cytosol)

11. Lysophospholipase L2 (2-acylglycerophosphotidate, n-C12:0), EC 3.1.1.5
   2-dodecanoyl-sn-glycerol 3-phosphate + H2O → Dodecanoate (n-C12:0) + Glycerol 3-phosphate + 2 H+  (cytosol)

12. 2-acyl-glycerophospho-ethanolamine acyltransferase (n-C12:0)
   2-Acyl-sn-glycero-3-phosphoethanolamine (n-C12:0) + ATP + Dodecanoate (n-C12:0) → AMP + Phosphatidylethanolamine (didodecanoyl, n-C12:0) + Diphosphate  (cytosol)

13. 2-acyl-glycerophospho-glycerol acyltransferase (n-C12:0)
   2-Acyl-sn-glycero-3-phosphoglycerol (n-C12:0) + ATP + Dodecanoate (n-C12:0) → AMP + Phosphatidylglycerol (didodecanoyl, n-C12:0) + Diphosphate  (cytosol)

14. Glycerol-3-phosphate acyltransferase (C12:0), EC 2.3.1.15
   Dodecanoyl-ACP (n-C12:0ACP) + Glycerol 3-phosphate → 1-dodecanoyl-sn-glycerol 3-phosphate + Acyl carrier protein  (cytosol)
   Genes: WP_016339223.1

15. 1-tetradecanoyl-sn-glycerol 3-phosphate O-acyltransferase (n-C12:0), EC 2.3.1.51
   1-dodecanoyl-sn-glycerol 3-phosphate + Dodecanoyl-ACP (n-C12:0ACP) → Acyl carrier protein + 1,2-didodecanoyl-sn-glycerol 3-phosphate  (cytosol)
   Genes: WP_016338775.1

16. CDP-diacylglycerol synthetase (n-C12:0), EC 2.7.7.41
   CTP + H+ + 1,2-didodecanoyl-sn-glycerol 3-phosphate → CDP-1,2-didodecanoylglycerol + Diphosphate  (cytosol)
   Genes: WP_016338446.1 or WP_016338733.1

17. Phosphatidylglycerol synthase (n-C12:0), EC 2.7.8.5
   CDP-1,2-didodecanoylglycerol + Glycerol 3-phosphate → CMP + H+ + Phosphatidylglycerophosphate (didodecanoyl, n-C12:0)  (cytosol)
   Genes: WP_016338869.1

18. Glycerol-3-phosphate acyltransferase (C14:0), EC 2.3.1.15
   Glycerol 3-phosphate + Myristoyl-ACP (n-C14:0ACP) → 1-tetradecanoyl-sn-glycerol 3-phosphate + Acyl carrier protein  (cytosol)
   Genes: WP_016339223.1

19. 1-tetradecanoyl-sn-glycerol 3-phosphate O-acyltransferase (n-C14:0), EC 2.3.1.51
   1-tetradecanoyl-sn-glycerol 3-phosphate + Myristoyl-ACP (n-C14:0ACP) → Acyl carrier protein + 1,2-ditetradecanoyl-sn-glycerol 3-phosphate  (cytosol)
   Genes: WP_016338775.1

20. CDP-diacylglycerol synthetase (n-C14:0), EC 2.7.7.41
   CTP + H+ + 1,2-ditetradecanoyl-sn-glycerol 3-phosphate → CDP-1,2-ditetradecanoylglycerol + Diphosphate  (cytosol)
   Genes: WP_016338446.1 or WP_016338733.1

21. CDP-Diacylglycerol pyrophostatase (n-C14:0), EC 3.6.1.26
   CDP-1,2-ditetradecanoylglycerol + H2O → CMP + 2 H+ + 1,2-ditetradecanoyl-sn-glycerol 3-phosphate  (cytosol)

22. Glycerol-3-phosphate acyltransferase (C16:0), EC 2.3.1.15
   Glycerol 3-phosphate + Palmitoyl-ACP (n-C16:0ACP) → 1-hexadecanoyl-sn-glycerol 3-phosphate + Acyl carrier protein  (cytosol)
   Genes: WP_016338914.1 or WP_016339223.1

23. 1-hexadecanoyl-sn-glycerol 3-phosphate O-acyltransferase (n-C16:0), EC 2.3.1.51
   1-hexadecanoyl-sn-glycerol 3-phosphate + Palmitoyl-ACP (n-C16:0ACP) → Acyl carrier protein + 1,2-dihexadecanoyl-sn-glycerol 3-phosphate  (cytosol)
   Genes: WP_016338775.1

24. CDP-diacylglycerol synthetase (n-C16:0), EC 2.7.7.41
   CTP + H+ + 1,2-dihexadecanoyl-sn-glycerol 3-phosphate → CDP-1,2-dihexadecanoylglycerol + Diphosphate  (cytosol)
   Genes: WP_016338446.1 or WP_016338733.1

25. Phosphatidylglycerol synthase (n-C16:0), EC 2.7.8.5
   CDP-1,2-dihexadecanoylglycerol + Glycerol 3-phosphate → CMP + H+ + Phosphatidylglycerophosphate (dihexadecanoyl, n-C16:0)  (cytosol)
   Genes: WP_016338869.1

26. Glycerol-3-phosphate acyltransferase (C16:1), EC 2.3.1.15
   Glycerol 3-phosphate + Cis-hexadec-9-enoyl-[acyl-carrier protein] (n-C16:1) → 1-hexadec-9-enoyl-sn-glycerol 3-phosphate + Acyl carrier protein  (cytosol)
   Genes: WP_016338914.1 or WP_016339223.1

27. 1-hexadec-7-enoyl-sn-glycerol 3-phosphate O-acyltransferase (n-C16:1), EC 2.3.1.51
   1-hexadec-9-enoyl-sn-glycerol 3-phosphate + Cis-hexadec-9-enoyl-[acyl-carrier protein] (n-C16:1) → Acyl carrier protein + 1,2-dihexadec-9-enoyl-sn-glycerol 3-phosphate  (cytosol)
   Genes: WP_016338775.1

28. CDP-diacylglycerol synthetase (n-C16:1), EC 2.7.7.41
   CTP + H+ + 1,2-dihexadec-9-enoyl-sn-glycerol 3-phosphate → CDP-1,2-dihexadec-9-enoylglycerol + Diphosphate  (cytosol)
   Genes: WP_016338446.1 or WP_016338733.1

29. Phosphatidylglycerol synthase (n-C16:1), EC 2.7.8.5
   CDP-1,2-dihexadec-9-enoylglycerol + Glycerol 3-phosphate → CMP + H+ + Phosphatidylglycerophosphate (dihexadec-9-enoyl, n-C16:1)  (cytosol)
   Genes: WP_016338869.1

30. Phosphatidylglycerol phosphate phosphatase (n-C16:1), EC 3.1.3.27
   H2O + Phosphatidylglycerophosphate (dihexadec-9-enoyl, n-C16:1) → Phosphatidylglycerol (dihexadec-9-enoyl, n-C16:1) + Phosphate  (cytosol)

31. Glycerol-3-phosphate acyltransferase (C18:0), EC 2.3.1.15
   Glycerol 3-phosphate + Octadecanoyl-ACP (n-C18:0ACP) → 1-octadecanoyl-sn-glycerol 3-phosphate + Acyl carrier protein  (cytosol)
   Genes: WP_016338914.1 or WP_016339223.1

32. 1-octadecanoyl-sn-glycerol 3-phosphate O-acyltransferase (n-C18:0), EC 2.3.1.51
   1-octadecanoyl-sn-glycerol 3-phosphate + Octadecanoyl-ACP (n-C18:0ACP) → Acyl carrier protein + 1,2-dioctadecanoyl-sn-glycerol 3-phosphate  (cytosol)
   Genes: WP_016338775.1

33. CDP-diacylglycerol synthetase (n-C18:0), EC 2.7.7.41
   CTP + H+ + 1,2-dioctadecanoyl-sn-glycerol 3-phosphate → CDP-1,2-dioctadecanoylglycerol + Diphosphate  (cytosol)
   Genes: WP_016338446.1 or WP_016338733.1

34. Phosphatidylglycerol synthase (n-C18:0), EC 2.7.8.5
   CDP-1,2-dioctadecanoylglycerol + Glycerol 3-phosphate → CMP + H+ + Phosphatidylglycerophosphate (dioctadecanoyl, n-C18:0)  (cytosol)
   Genes: WP_016338869.1

35. Glycerol-3-phosphate acyltransferase (C18:1), EC 2.3.1.15
   Glycerol 3-phosphate + Cis-octadec-11-enoyl-[acyl-carrier protein] (n-C18:1) → 1-octadec-11-enoyl-sn-glycerol 3-phosphate + Acyl carrier protein  (cytosol)
   Genes: WP_016338914.1 or WP_016339223.1

36. 1-octadec-7-enoyl-sn-glycerol 3-phosphate O-acyltransferase (n-C18:1), EC 2.3.1.51
   1-octadec-11-enoyl-sn-glycerol 3-phosphate + Cis-octadec-11-enoyl-[acyl-carrier protein] (n-C18:1) → Acyl carrier protein + 1,2-dioctadec-11-enoyl-sn-glycerol 3-phosphate  (cytosol)
   Genes: WP_016338775.1

37. Glycerol-3-phosphate dehydrogenase (NAD), EC 1.1.1.94
   Glycerol 3-phosphate + Nicotinamide adenine dinucleotide ⇌ Dihydroxyacetone phosphate + H+ + Nicotinamide adenine dinucleotide - reduced  (cytosol)
   Genes: WP_016339289.1

38. Lysophospholipase L2 (2-acylglycerophosphotidate, n-C14:0), EC 3.1.1.5
   2-tetradecanoyl-sn-glycerol 3-phosphate + H2O → Glycerol 3-phosphate + 2 H+ + Tetradecanoate (n-C14:0)  (cytosol)

39. 2-acyl-glycerophospho-ethanolamine acyltransferase (n-C14:0)
   2-Acyl-sn-glycero-3-phosphoethanolamine (n-C14:0) + ATP + Tetradecanoate (n-C14:0) → AMP + Phosphatidylethanolamine (ditetradecanoyl, n-C14:0) + Diphosphate  (cytosol)

40. Lysophospholipase L2 (2-acylglycerophosphotidate, n-C16:1)
   2-hexadec-9-enoyl-sn-glycerol 3-phosphate + H2O → Glycerol 3-phosphate + 2 H+ + Hexadecenoate (n-C16:1)  (cytosol)

41. 2-acyl-glycerophospho-ethanolamine acyltransferase (n-C16:1)
   2-Acyl-sn-glycero-3-phosphoethanolamine (n-C16:1) + ATP + Hexadecenoate (n-C16:1) → AMP + Phosphatidylethanolamine (dihexadec-9enoyl, n-C16:1) + Diphosphate  (cytosol)

42. Lysophospholipase L2 (2-acylglycerophosphotidate, n-C18:1)
   2-octadec-11-enoyl-sn-glycerol 3-phosphate + H2O → Glycerol 3-phosphate + 2 H+ + Octadecenoate (n-C18:1)  (cytosol)

43. 2-acyl-glycerophospho-ethanolamine acyltransferase (n-C18:1)
   2-Acyl-sn-glycero-3-phosphoethanolamine (n-C18:1) + ATP + Octadecenoate (n-C18:1) → AMP + Phosphatidylethanolamine (dioctadec-11-enoyl, n-C18:1) + Diphosphate  (cytosol)

44. Phosphatidylglycerol phosphate phosphatase (periplasm, n-C14:0), EC 3.1.3.27
   H2O + Phosphatidylglycerophosphate (didodecanoyl, n-C12:0) → Phosphatidylglycerol (didodecanoyl, n-C12:0) + Phosphate  (periplasm)

45. Cardiolipin synthase (periplasmic, n-C12:0)
   2 Phosphatidylglycerol (didodecanoyl, n-C12:0) ⇌ Cardiolipin (tetradodecanoyl, n-C12:0) + Glycerol  (periplasm)

46. Cardiolipin hydrolase (periplasm, n-C12:0)
   Cardiolipin (tetradodecanoyl, n-C12:0) + H2O → H+ + 1,2-didodecanoyl-sn-glycerol 3-phosphate + Phosphatidylglycerol (didodecanoyl, n-C12:0)  (periplasm)

47. Phospholipase A1 (phosphatidate, n-C12:0) (periplasm), EC 3.1.1.32
   H2O + 1,2-didodecanoyl-sn-glycerol 3-phosphate → 2-dodecanoyl-sn-glycerol 3-phosphate + Dodecanoate (n-C12:0)  (periplasm)

48. Phospholipase A1 (phosphatidylglycerol, n-C12:0) (periplasm)
   H2O + Phosphatidylglycerol (didodecanoyl, n-C12:0) → 2-Acyl-sn-glycero-3-phosphoglycerol (n-C12:0) + Dodecanoate (n-C12:0) + H+  (periplasm)

49. Cardiolipin synthase (periplasmic, n-C16:1)
   2 Phosphatidylglycerol (dihexadec-9-enoyl, n-C16:1) ⇌ Cardiolipin (tetrahexadec-9-enoyl, n-C16:1) + Glycerol  (periplasm)

50. Cardiolipin hydrolase (periplasm, n-C16:1)
   Cardiolipin (tetrahexadec-9-enoyl, n-C16:1) + H2O → H+ + 1,2-dihexadec-9-enoyl-sn-glycerol 3-phosphate + Phosphatidylglycerol (dihexadec-9-enoyl, n-C16:1)  (periplasm)

51. Phospholipase A1 (phosphatidate, n-C16:1) (periplasm)
   H2O + 1,2-dihexadec-9-enoyl-sn-glycerol 3-phosphate → 2-hexadec-9-enoyl-sn-glycerol 3-phosphate + Hexadecenoate (n-C16:1)  (periplasm)

52. Cardiolipin synthase (periplasmic, n-C18:1)
   2 Phosphatidylglycerol (dioctadec-11-enoyl, n-C18:1) ⇌ Cardiolipin (tetraoctadec-11-enoyl, n-C18:1) + Glycerol  (periplasm)

53. Cardiolipin hydrolase (periplasm, n-C18:1)
   Cardiolipin (tetraoctadec-11-enoyl, n-C18:1) + H2O → H+ + 1,2-dioctadec-11-enoyl-sn-glycerol 3-phosphate + Phosphatidylglycerol (dioctadec-11-enoyl, n-C18:1)  (periplasm)

54. Phosphatidate phosphatase (periplasmic, n-C18:1)
   H2O + 1,2-dioctadec-11-enoyl-sn-glycerol 3-phosphate → 1,2-Diacyl-sn-glycerol (dioctadec-11-enoyl, n-C18:1) + Phosphate  (periplasm)

55. Phospholipase A1 (phosphatidate, n-C18:1) (periplasm)
   H2O + 1,2-dioctadec-11-enoyl-sn-glycerol 3-phosphate → 2-octadec-11-enoyl-sn-glycerol 3-phosphate + Octadecenoate (n-C18:1)  (periplasm)

56. Phosphatidylglycerol phosphate phosphatase (periplasm, n-C16:0), EC 3.1.3.27
   H2O + Phosphatidylglycerophosphate (dihexadecanoyl, n-C16:0) → Phosphatidylglycerol (dihexadecanoyl, n-C16:0) + Phosphate  (periplasm)

57. Phospholipase A1 (phosphatidylglycerol, n-C16:0) (periplasm)
   H2O + Phosphatidylglycerol (dihexadecanoyl, n-C16:0) → 2-Acyl-sn-glycero-3-phosphoglycerol (n-C16:0) + H+ + Hexadecanoate (n-C16:0)  (periplasm)

58. Phospholipase A2 (phosphatidylglycerol, n-C16:0) (periplasm)
   H2O + Phosphatidylglycerol (dihexadecanoyl, n-C16:0) → 1-Acyl-sn-glycero-3-phosphoglycerol (n-C16:0) + H+ + Hexadecanoate (n-C16:0)  (periplasm)

59. Lysophospholipase L1 (2-acylglycerophosphoglycerol, n-C16:0) (periplasm)
   1-Acyl-sn-glycero-3-phosphoglycerol (n-C16:0) + H2O → Glycerophosphoglycerol + H+ + Hexadecanoate (n-C16:0)  (periplasm)

60. Phosphatidylglycerol phosphate phosphatase (periplasm, n-C18:0), EC 3.1.3.27
   H2O + Phosphatidylglycerophosphate (dioctadecanoyl, n-C18:0) → Phosphatidylglycerol (dioctadecanoyl, n-C18:0) + Phosphate  (periplasm)

61. Phospholipase A1 (phosphatidylglycerol, n-C18:0) (periplasm)
   H2O + Phosphatidylglycerol (dioctadecanoyl, n-C18:0) → 2-Acyl-sn-glycero-3-phosphoglycerol (n-C18:0) + H+ + Octadecanoate (n-C18:0)  (periplasm)

62. Phospholipase A2 (phosphatidylglycerol, n-C18:0) (periplasm)
   H2O + Phosphatidylglycerol (dioctadecanoyl, n-C18:0) → 1-Acyl-sn-glycero-3-phosphoglycerol (n-C18:0) + H+ + Octadecanoate (n-C18:0)  (periplasm)

63. Lysophospholipase L1 (2-acylglycerophosphoglycerol, n-C18:0) (periplasm)
   1-Acyl-sn-glycero-3-phosphoglycerol (n-C18:0) + H2O → Glycerophosphoglycerol + H+ + Octadecanoate (n-C18:0)  (periplasm)

64. Phosphatidylglycerol phosphate phosphatase (periplasm, n-C18:1), EC 3.1.3.27
   H2O + Phosphatidylglycerophosphate (dioctadec-11-enoyl, n-C18:1) → Phosphatidylglycerol (dioctadec-11-enoyl, n-C18:1) + Phosphate  (periplasm)

65. Phospholipase A1 (phosphatidate, n-C14:0) (periplasm), EC 3.1.1.32
   H2O + 1,2-ditetradecanoyl-sn-glycerol 3-phosphate → 2-tetradecanoyl-sn-glycerol 3-phosphate + Tetradecanoate (n-C14:0)  (periplasm)

66. Phospholipase A1 (phosphatidylethanolamine, n-C12:0) (periplasm)
   H2O + Phosphatidylethanolamine (didodecanoyl, n-C12:0) → 2-Acyl-sn-glycero-3-phosphoethanolamine (n-C12:0) + Dodecanoate (n-C12:0) + H+  (periplasm)

67. Phospholipase A1 (phosphatidylethanolamine, n-C14:0) (periplasm)
   H2O + Phosphatidylethanolamine (ditetradecanoyl, n-C14:0) → 2-Acyl-sn-glycero-3-phosphoethanolamine (n-C14:0) + H+ + Tetradecanoate (n-C14:0)  (periplasm)

68. Phospholipase A1 (phosphatidylethanolamine, n-C16:0) (periplasm), EC 3.1.1.32
   H2O + Phosphatidylethanolamine (dihexadecanoyl, n-C16:0) → 2-Acyl-sn-glycero-3-phosphoethanolamine (n-C16:0) + H+ + Hexadecanoate (n-C16:0)  (periplasm)

69. Phospholipase A1 (phosphatidylethanolamine, n-C16:1) (periplasm)
   H2O + Phosphatidylethanolamine (dihexadec-9enoyl, n-C16:1) → 2-Acyl-sn-glycero-3-phosphoethanolamine (n-C16:1) + H+ + Hexadecenoate (n-C16:1)  (periplasm)

70. Phospholipase A1 (phosphatidylethanolamine, n-C18:0) (periplasm), EC 3.1.1.32
   H2O + Phosphatidylethanolamine (dioctadecanoyl, n-C18:0) → 2-Acyl-sn-glycero-3-phosphoethanolamine (n-C18:0) + H+ + Octadecanoate (n-C18:0)  (periplasm)

71. Phospholipase A1 (phosphatidylethanolamine, n-C18:1) (periplasm)
   H2O + Phosphatidylethanolamine (dioctadec-11-enoyl, n-C18:1) → 2-Acyl-sn-glycero-3-phosphoethanolamine (n-C18:1) + H+ + Octadecenoate (n-C18:1)  (periplasm)

72. Phospholipase A1 (phosphatidylglycerol, n-C14:1) (periplasm)
   H2O + Phosphatidylglycerol (ditetradec-7-enoyl, n-C14:1) → 2-Acyl-sn-glycero-3-phosphoglycerol (n-C14:1) + H+ + Tetradecenoate (n-C14:1)  (periplasm)

73. CDP-Diacylglycerol pyrophostatase (n-C14:1), EC 3.6.1.26
   CDP-1,2-ditetradec-7-enoylglycerol + H2O → CMP + 2 H+ + 1,2-ditetradec-7-enoyl-sn-glycerol 3-phosphate  (cytosol)

74. CDP-diacylglycerol synthetase (n-C14:1), EC 2.7.7.41
   CTP + H+ + 1,2-ditetradec-7-enoyl-sn-glycerol 3-phosphate → CDP-1,2-ditetradec-7-enoylglycerol + Diphosphate  (cytosol)
   Genes: WP_016338733.1

Genes: WP_016338775.1, WP_016339243.1, WP_016338446.1, WP_016338733.1, WP_016339223.1, WP_016338914.1, WP_016339289.1, WP_016338869.1